One subsystem of Gut microbiome atlas model msp_1360, a genome-scale metabolic model of unclassified Coprobacter (metagenomic species pangenome msp_1360): 7 reactions.
The model file names no subsystems; reactions are grouped by the subsystem or pathway that their identifiers have in BiGG, VMH, KEGG or MetaCyc, so a group may be only a fragment of its pathway.

reaction | equation | compartment | EC | gene rule | PMID
(R)-2-Methyl-3-oxopropanoyl-CoA CoA-carbonylmutase | L-methylmalonyl-CoA ⇌ Succinyl-CoA | cytosol | 5.4.99.2 | - | -
L-Leucine:2-oxoglutarate aminotransferase | 2-Oxoglutarate + L-Leucine ⇌ L-Glutamate + 4MOP | cytosol | 2.6.1.42, 2.6.1.6, 2.6.1.67 | - | -
L-Valine:2-oxoglutarate aminotransferase | 2-Oxoglutarate + L-Valine ⇌ L-Glutamate + 3-Methyl-2-oxobutanoate | cytosol | 2.6.1.42, 2.6.1.6 | - | -
L-Isoleucine:2-oxoglutarate aminotransferase | 2-Oxoglutarate + L-Isoleucine ⇌ L-Glutamate + 3MOP | cytosol | 2.6.1.42 | - | -
Propanoyl-CoA:carbon-dioxide ligase (ADP-forming) | ATP + Propionyl-CoA + H2CO3 → ADP + Phosphate + H+ + D-methylmalonyl-CoA | cytosol | 6.4.1.3 | - | -
3-Methylbutanoyl-CoA:(acceptor) 2,3-oxidoreductase | FADH2 + Dimethylacryloyl-CoA → FAD + Isovaleryl-CoA | cytosol | 1.3.99.3, 1.3.99.10 | - | -
3-Methylcrotonoyl-CoA:carbon-dioxide ligase (ADP-forming) | ATP + H2CO3 + Dimethylacryloyl-CoA ⇌ ADP + Phosphate + H+ + 3-Methylglutaconyl-CoA | cytosol | 6.4.1.4 | - | -

Subsystem: Valine, leucine and isoleucine degradation